Lipid IV(A) biosynthesis in Bradyrhizobium manausense

Class: Glycolipid biosynthesis. Proteins placed by automatic annotation (unreviewed entries).

Sub-pathway: lipid IV(A) from (3R)-3-hydroxytetradecanoyl-[acyl-carrier-protein] and UDP-N-acetyl-alpha-D-glucosamine
Step 2 of 6: UDP-3-O-acyl-N-acetylglucosamine deacetylase (EC 3.5.1.108). Genes: lpxC (AOQ71_29820, A0A0R3DB10)
  a UDP-3-O-[(3R)-3-hydroxyacyl]-N-acetyl-alpha-D-glucosamine + H2O = a UDP-3-O-[(3R)-3-hydroxyacyl]-alpha-D-glucosamine + acetate [RHEA:67816]
Step 6 of 6: tetraacyldisaccharide 4'-kinase (EC 2.7.1.130). Genes: lpxK (AOQ71_03590, A0A0R3ECP0)
  a lipid A disaccharide + ATP = a lipid IVA + ADP + H(+) [RHEA:67840]
